Organism: Roseomonas gilardii U14-5, genome GCF_001941945.1 (Alphaproteobacteria); 1 of 11 orthologous groups of one pathway present.

- EccA, AAA family ATPase, includes type VII secretion system ATPase EccA (COG1223): RGI145_RS24395 (WP_075801120.1, 405 aa)
Not found in this genome: EccB (COG6049), EccC (COG6062), EccE (COG6050), EspE (COG6052), EspF (COG6053), EspG (COG6054), EspH (COG6055), EspJ (COG6056), EspK (COG6057), EssA (COG6051)

Pathway or system: Type VII secretion system.
